# Protein biosynthesis > ribosome biogenesis > small ribosomal subunit (SSU) > SSU processome > pre-40S ribosomal subunit nuclear assembly > UtpB module > assembly factor (UTP12)

Organism: Cucumis sativus L.
Source: MapMan bin assignment (PLAZA 5.0)

Genes assigned to this bin (1):
- CsaV3_6G040110

Identifier: 17.1.3.2.1.3.3
Parent bin: Protein biosynthesis > ribosome biogenesis > small ribosomal subunit (SSU) > SSU processome > pre-40S ribosomal subunit nuclear assembly > UtpB module
